AMP biosynthesis via de novo pathway in Bartonella schoenbuchensis m07a

Class: Purine metabolism. Proteins placed by automatic annotation (unreviewed entries).

Sub-pathway: AMP from IMP
Step 1 of 2: adenylosuccinate synthase (EC 6.3.4.4). Genes: purA (m07a_02150, N6UMA5)
  IMP + L-aspartate + GTP = N(6)-(1,2-dicarboxyethyl)-AMP + GDP + phosphate + 2 H(+) [RHEA:15753]
Step 2 of 2: adenylosuccinate lyase (EC 4.3.2.2). Genes: purB (m07a_06790, N6UH08)
  (2S)-2-[5-amino-1-(5-phospho-beta-D-ribosyl)imidazole-4-carboxamido]succinate = 5-amino-1-(5-phospho-beta-D-ribosyl)imidazole-4-carboxamide + fumarate [RHEA:23920]
  N(6)-(1,2-dicarboxyethyl)-AMP = fumarate + AMP [RHEA:16853]
